# Vesicle trafficking > multi-pathway trafficking regulation > target membrane fusion > SNARE membrane fusion complexes > Qc-type SNARE components > SYP5-group component

Organism: Glycine max
Source: MapMan bin assignment (MapMan store resource 533)

Genes assigned to this bin (3):
- LOC100782666 (syntaxin-51)
- LOC100794038 (syntaxin-52)
- LOC100799465 (syntaxin-51)

Identifier: 22.5.3.1.4.1
Parent bin: Vesicle trafficking > multi-pathway trafficking regulation > target membrane fusion > SNARE membrane fusion complexes > Qc-type SNARE components
